Protein biosynthesis > organelle machinery > plastidial ribosome > large ribosomal subunit proteome > component psRPL35
Medicago truncatula, MapMan bin assignment (PLAZA 5.0)

Identifier: 17.7.2.1.30
Parent bin: Protein biosynthesis > organelle machinery > plastidial ribosome > large ribosomal subunit proteome

Genes assigned to this bin (1):
- Medtr4g130300
